Malonyl-CoA biosynthesis in Pseudomonas prosekii

Class: Lipid metabolism. Proteins placed by automatic annotation (unreviewed entries).

Sub-pathway: malonyl-CoA from acetyl-CoA
Step 1 of 1: biotin carboxylase (EC 6.3.4.14). Genes: accC (CS078_15215, A0A3L8CLT1)
  N(6)-biotinyl-L-lysyl-[protein] + hydrogencarbonate + ATP = N(6)-carboxybiotinyl-L-lysyl-[protein] + ADP + phosphate + H(+) [RHEA:13501]
Step 1 of 1: acetyl-CoA carboxytransferase (EC 2.1.3.15). Genes: accD (CS078_17160, A0A1H1P2Q1), accA (CS078_11920, A0A1H1RXA2)
  N(6)-carboxybiotinyl-L-lysyl-[protein] + acetyl-CoA = N(6)-biotinyl-L-lysyl-[protein] + malonyl-CoA [RHEA:54728]
